Amino Acid Metabolism in Gemella bergeriae ATCC 700627
Subsystem of EMBL GEMs Gemella bergeriae ATCC 700627, a genome-scale metabolic model of Gemella bergeriae ATCC 700627. It holds 3 reactions and 2 genes.
The model file names no subsystems; reactions are grouped by the subsystem or pathway that their identifiers have in BiGG, VMH, KEGG or MetaCyc, so a group may be only a fragment of its pathway.

- L-Alanine + H2O + NAD+ -> H+ + NADH + Ammonium + Pyruvate in the cytosol. L-alanine dehydrogenase (EC 1.4.1.1), encoded by WP_021752647.1.
- Glyceraldehyde 3-phosphate + L-Glutamine + Alpha-D-Ribose 5-phosphate -> L-Glutamate + H+ + 3 H2O + Phosphate + Pyridoxal 5'-phosphate in the cytosol. Pyridoxal-5-phosphate synthase, no gene assigned.
- N2-Acetyl-L-ornithine + L-Glutamate <-> N-Acetyl-L-glutamate + Ornithine in the cytosol. Ornithine transacetylase (EC 2.3.1.35), encoded by WP_021753671.1.

Genes: WP_021752647.1, WP_021753671.1